# Pyrimidine metabolism - Tautonia plasticadhaerens
KEGG pathway tpla00240
Organism: Tautonia plasticadhaerens (Prokaryotes > Bacteria > Planctomycetota > Tautonia)
The steps and any description are KEGG's general ones. This genome's genes are matched to them by orthology.
Class: Metabolism > Nucleotide metabolism

## De novo pyrimidine biosynthesis, glutamine (+ PRPP) => UMP (module M00051, partly present)
1) L-Glutamine => Carbamoyl phosphate. 2 ATP + L-Glutamine + HCO3- + H2O <=> 2 ADP + Orthophosphate + L-Glutamate + Carbamoyl phosphate (R00575, EC 6.3.5.5). Catalysed by carbamoyl-phosphate synthase large subunit: carB (ElP_14550); carbamoyl-phosphate synthase small subunit: carA (ElP_44760).
2) Carbamoyl phosphate => N-Carbamoyl-L-aspartate. Carbamoyl phosphate + L-Aspartate <=> Orthophosphate + N-Carbamoyl-L-aspartate (R01397, EC 2.1.3.2). Catalysed by aspartate carbamoyltransferase catalytic subunit: pyrB (ElP_46870).
3) N-Carbamoyl-L-aspartate <=> (S)-Dihydroorotate. (S)-Dihydroorotate + H2O <=> N-Carbamoyl-L-aspartate (R01993, EC 3.5.2.3). Catalysed by dihydroorotase: dan_1 (ElP_09720), dan_3 (ElP_31760), pyrC (ElP_46890).
4) (S)-Dihydroorotate <=> Orotate. (S)-Dihydroorotate + Fumarate <=> Orotate + Succinate (R01867, EC 1.3.98.1). Catalysed by dihydroorotate dehydrogenase (fumarate): preA (ElP_32900). Alternatively: (S)-Dihydroorotate + NAD+ <=> Orotate + H+ + NADH (R01869, EC 1.3.1.14). Catalysed by dihydroorotate dehydrogenase electron transfer subunit: pyrK_1 (ElP_09030); dihydroorotate dehydrogenase (NAD+) catalytic subunit: pyrD (ElP_02780).
5) Orotate + 5-Phospho-alpha-D-ribose 1-diphosphate <=> Orotidine 5'-phosphate. Orotidine 5'-phosphate + Diphosphate <=> Orotate + 5-Phospho-alpha-D-ribose 1-diphosphate (R01870, EC 2.4.2.10). Catalysed by orotate phosphoribosyltransferase: pyrE (ElP_05770).
6) Orotidine 5'-phosphate => UMP. Orotidine 5'-phosphate <=> UMP + CO2 (R00965, EC 4.1.1.23). Catalysed by orotidine-5'-phosphate decarboxylase: ElP_19930.

## Pyrimidine deoxyribonucleotide biosynthesis, UDP => dTTP (module M00938, partly present)
1) UDP => dUDP. dUDP + Thioredoxin disulfide + H2O <=> Thioredoxin + UDP (R02018, EC 1.17.4.1). Catalysed by ribonucleoside-diphosphate reductase alpha chain: nrdJ (ElP_65140).
2) dUDP <=> dUTP. Reaction R02331. No gene is listed for this step.
3) dUTP => dUMP. dUTP + H2O <=> dUMP + Diphosphate (R02100, EC 3.6.1.23). Catalysed by dUTP diphosphatase: dut (ElP_60200).
4) dUMP => dTMP. dUMP + 5,10-Methylenetetrahydrofolate <=> Dihydrofolate + dTMP (R02101, EC 2.1.1.45). Catalysed by thymidylate synthase: thyA (ElP_64180). Alternatively: 5,10-Methylenetetrahydrofolate + dUMP + NADPH + H+ <=> Tetrahydrofolate + dTMP + NADP+ (R06613, EC 2.1.1.148). Catalysed by thymidylate synthase (FAD): thyX (ElP_27780).
5) dTMP => dTDP. ATP + dTMP <=> ADP + dTDP (R02094, EC 2.7.4.9). Catalysed by dTMP kinase: tmk (ElP_22330).
6) dTDP <=> dTTP. Reaction R02093. No gene is listed for this step.

## Pyrimidine ribonucleotide biosynthesis, UMP => UDP/UTP,CDP/CTP (module M00052, partly present)
1) UMP <=> UDP. ATP + UMP <=> ADP + UDP (R00158, EC 2.7.4.22). Catalysed by uridylate kinase: pyrH (ElP_45640).
2) UDP <=> UTP. Reaction R00156. No gene is listed for this step.
3) UTP => CTP. ATP + UTP + Ammonia <=> ADP + Orthophosphate + CTP (R00571, EC 6.3.4.2). Catalysed by CTP synthase: pyrG (ElP_02560). Alternatively: ATP + UTP + L-Glutamine + H2O <=> ADP + Orthophosphate + CTP + L-Glutamate (R00573, EC 6.3.4.2). Catalysed by CTP synthase: pyrG.
4) CTP <=> CDP. Reaction R00570. No gene is listed for this step.

## Further reactions
- Uracil => UMP. UMP + Diphosphate <=> Uracil + 5-Phospho-alpha-D-ribose 1-diphosphate (R00966, EC 2.4.2.9). Catalysed by uracil phosphoribosyltransferase: upp (ElP_51960); pyrimidine operon attenuation protein / uracil phosphoribosyltransferase: pyrR (ElP_46860).
- UMP => Uridine. UMP + H2O <=> Uridine + Orthophosphate (R00963, EC 3.1.3.5). Catalysed by 5'-nucleotidase: nagD_1 (ElP_12800), nagD_2 (ElP_48590); 5'/3'-nucleotidase: surE_1 (ElP_39860), surE_2 (ElP_69550).
- Uracil <=> Pseudouridine 5'-phosphate. Uracil + D-Ribose 5-phosphate <=> Pseudouridine 5'-phosphate + H2O (R01055, EC 4.2.1.70). Catalysed by pseudouridylate synthase: psuG (ElP_00850).
- Uridine <=> Uracil. Uridine + Orthophosphate <=> Uracil + alpha-D-Ribose 1-phosphate (R01876, EC 2.4.2.2). Catalysed by pyrimidine-nucleoside phosphorylase: pdp (ElP_51980).
- dUMP => dUDP. ATP + dUMP <=> ADP + dUDP (R02098, EC 2.7.4.9). Catalysed by dTMP kinase: tmk.
- dUMP => Deoxyuridine. dUMP + H2O <=> Deoxyuridine + Orthophosphate (R02102, EC 3.1.3.5). Catalysed by 5'-nucleotidase: nagD_1, nagD_2; 5'/3'-nucleotidase: surE_1, surE_2.
- Deoxyuridine <=> Uracil. Deoxyuridine + Orthophosphate <=> Uracil + 2-Deoxy-D-ribose 1-phosphate (R02484, EC 2.4.2.2). Catalysed by pyrimidine-nucleoside phosphorylase: pdp.
- dTMP => Thymidine. dTMP + H2O <=> Thymidine + Orthophosphate (R01569, EC 3.1.3.5). Catalysed by 5'-nucleotidase: nagD_1, nagD_2; 5'/3'-nucleotidase: surE_1, surE_2.
- Thymidine <=> Thymine + 2-Deoxy-D-ribose 1-phosphate. Thymidine + Orthophosphate <=> Thymine + 2-Deoxy-D-ribose 1-phosphate (R01570, EC 2.4.2.2). Catalysed by pyrimidine-nucleoside phosphorylase: pdp.
- dTTP => dTMP. dTTP + H2O <=> dTMP + Diphosphate (R11323, EC 3.6.1.-). Catalysed by nucleoside triphosphate pyrophosphatase: yhdE (ElP_20530).
- UTP => UMP. UTP + H2O <=> UMP + Diphosphate (R00662, EC 3.6.1.-). Catalysed by nucleoside triphosphate pyrophosphatase: yhdE.
- CTP => CMP. CTP + H2O <=> CMP + Diphosphate (R00515, EC 3.6.1.-). Catalysed by nucleoside triphosphate pyrophosphatase: yhdE.
- Cytosine => Uracil. Cytosine + H2O <=> Uracil + Ammonia (R00974, EC 3.5.4.1). Catalysed by cytosine/creatinine deaminase: tadA_2 (ElP_49020), tadA_3 (ElP_52700).
- Cytosine <=> Cytidine. Cytidine + Orthophosphate <=> Cytosine + alpha-D-Ribose 1-phosphate (R02296, EC 2.4.2.2). Catalysed by pyrimidine-nucleoside phosphorylase: pdp.
- CMP => Cytidine. CMP + H2O <=> Cytidine + Orthophosphate (R00511, EC 3.1.3.5). Catalysed by 5'-nucleotidase: nagD_1, nagD_2; 5'/3'-nucleotidase: surE_1, surE_2.
- CDP => dCDP. dCDP + Thioredoxin disulfide + H2O <=> Thioredoxin + CDP (R02024, EC 1.17.4.1). Catalysed by ribonucleoside-diphosphate reductase alpha chain: nrdJ.
- dCMP => Deoxycytidine. dCMP + H2O <=> Deoxycytidine + Orthophosphate (R01664, EC 3.1.3.5). Catalysed by 5'-nucleotidase: nagD_1, nagD_2; 5'/3'-nucleotidase: surE_1, surE_2.
- Deoxycytidine => Deoxyuridine. Deoxycytidine + H2O <=> Deoxyuridine + Ammonia (R02485, EC 3.5.4.5). Catalysed by cytidine deaminase: cdd (ElP_24340).
- dCTP => dUTP. dCTP + H2O <=> dUTP + Ammonia (R02325, EC 3.5.4.13). Catalysed by dCTP deaminase: dcd (ElP_61970).
- Cytidine => Uridine. Cytidine + H2O <=> Uridine + Ammonia (R01878, EC 3.5.4.5). Catalysed by cytidine deaminase: cdd.
- P1,P4-Bis(5'-uridyl) tetraphosphate => UTP. P1,P4-Bis(5'-uridyl) tetraphosphate + H2O <=> UTP + UMP (R00969, EC 3.6.1.17). Catalysed by bis(5'-nucleosidyl)-tetraphosphatase: mutT4 (ElP_22320).
- 5-Methylcytosine => Thymine. 5-Methylcytosine + H2O <=> Thymine + Ammonia (R01411, EC 3.5.4.1). Catalysed by cytosine/creatinine deaminase: tadA_2, tadA_3.
- 3'-UMP => Uridine. 3'-UMP + H2O <=> Uridine + Orthophosphate (R01877, EC 3.1.3.6). Catalysed by 5'/3'-nucleotidase: surE_1, surE_2.
- 3'-CMP => Cytidine. 3'-CMP + H2O <=> Cytidine + Orthophosphate (R02370, EC 3.1.3.6). Catalysed by 5'/3'-nucleotidase: surE_1, surE_2.
